Menaquinone biosynthesis in Halobiforma nitratireducens JCM 10879

Class: Quinol/quinone metabolism. Proteins placed by automatic annotation (unreviewed entries).

Sub-pathway: menaquinol from 1,4-dihydroxy-2-naphthoate
Step 1 of 2: 1,4-dihydroxy-2-naphthoate polyprenyltransferase (EC 2.5.1.74). Genes: menA (C446_09333, M0M2T4)
  an all-trans-polyprenyl diphosphate + 1,4-dihydroxy-2-naphthoate + H(+) = a 2-demethylmenaquinol + CO2 + diphosphate [RHEA:26478]

Not placed at a step:
Member: o-succinylbenzoate synthase (EC 4.2.1.113). Genes: menC (C446_09338, M0LZ40)
  (1R,6R)-6-hydroxy-2-succinyl-cyclohexa-2,4-diene-1-carboxylate = 2-succinylbenzoate + H2O [RHEA:10196]
Member: 1,4-dihydroxy-2-naphthoyl-CoA synthase (EC 4.1.3.36). Genes: menB (C446_16752, M0LAP4)
  2-succinylbenzoyl-CoA + H(+) = 1,4-dihydroxy-2-naphthoyl-CoA + H2O [RHEA:26562]
